Citric Acid Cycle in Rhodothermus profundi DSM 22212
Subsystem of EMBL GEMs Rhodothermus profundi DSM 22212, a genome-scale metabolic model of Rhodothermus profundi DSM 22212. It holds 10 reactions and 13 genes.
The model file names no subsystems; reactions are grouped by the subsystem or pathway that their identifiers have in BiGG, VMH, KEGG or MetaCyc, so a group may be only a fragment of its pathway.

1. Oxoglutarate dehydrogenase (dihydrolipoamide S-succinyltransferase) (AKGDb), EC 2.3.1.61
   CoA + S Succinyldihydrolipoamide → Succinyl-CoA + Dihydrolipoamide  (cytosol)
   Genes: WP_072714836.1

2. Succinyl-CoA synthetase (ADP-forming) (SUCOAS), EC 6.2.1.5
   ATP + CoA + Succinate ⇌ ADP + Phosphate + Succinyl-CoA  (cytosol)
   Genes: WP_072715620.1 and WP_072715796.1

3. Fumarase (FUM), EC 4.2.1.2
   Fumarate + H2O ⇌ L-Malate  (cytosol)
   Genes: WP_072714508.1

4. Malate dehydrogenase (MDH), EC 1.1.1.37
   L-Malate + NAD+ ⇌ H+ + NADH + Oxaloacetate  (cytosol)
   Genes: WP_072715439.1 or WP_072715743.1 or WP_072716074.1

5. Citrate synthase (CS), EC 2.3.3.3
   Acetyl-CoA + H2O + Oxaloacetate → Citrate + CoA + H+  (cytosol)
   Genes: WP_072714406.1 or WP_072716495.1

6. Aconitase (ACONT), EC 4.2.1.3
   Citrate ⇌ Isocitrate  (cytosol)
   Genes: WP_072715501.1

7. Aconitase (half-reaction B, Isocitrate hydro-lyase) (ACONTb), EC 4.2.1.3
   Cis-Aconitate + H2O ⇌ Isocitrate  (cytosol)
   Genes: WP_072715501.1

8. Isocitrate dehydrogenase (NADP) (ICDHyr), EC 1.1.1.42
   Isocitrate + NADP+ ⇌ 2-Oxoglutarate + CO2 + NADPH  (cytosol)
   Genes: WP_072715085.1

9. 2 oxoglutarate decarboxylase (OXGDC), EC 4.1.1.71
   2-Oxoglutarate + H+ → CO2 + Succinic semialdehyde  (cytosol)
   Genes: WP_072714352.1 or WP_072715258.1

10. Aconitase (half-reaction A, Citrate hydro-lyase) (ACONTa), EC 4.2.1.3
   Citrate ⇌ Cis-Aconitate + H2O  (cytosol)
   Genes: WP_072715501.1

Genes: WP_072715501.1, WP_072714836.1, WP_072714406.1, WP_072716495.1, WP_072714508.1, WP_072715085.1, WP_072715439.1, WP_072715743.1, WP_072716074.1, WP_072714352.1, WP_072715258.1, WP_072715620.1, WP_072715796.1